Coenzyme F0 biosynthesis in Methanosarcina flavescens

Class: Cofactor biosynthesis. Proteins placed by automatic annotation (unreviewed entries).

Member: 5-amino-6-(D-ribitylamino)uracil--L-tyrosine 4-hydroxyphenyl transferase (EC 2.5.1.147). Genes: cofH (AOB57_001355, A0A660HP91), cofH (AOB57_001360, A0A660HVC6)
  5-amino-6-(D-ribitylamino)uracil + L-tyrosine + S-adenosyl-L-methionine = 5-amino-5-(4-hydroxybenzyl)-6-(D-ribitylimino)-5,6-dihydrouracil + 2-iminoacetate + 5'-deoxyadenosine + L-methionine + H(+) [RHEA:55200]
Member: 7,8-didemethyl-8-hydroxy-5-deazariboflavin synthase (EC 4.3.1.32). Genes: cofG (AOB57_001365, A0A660HP44)
  5-amino-5-(4-hydroxybenzyl)-6-(D-ribitylimino)-5,6-dihydrouracil + S-adenosyl-L-methionine = 7,8-didemethyl-8-hydroxy-5-deazariboflavin + 5'-deoxyadenosine + L-methionine + NH4(+) + H(+) [RHEA:55204]
